Organism: Sphingomonas changnyeongensis. Proteins placed by automatic annotation (unreviewed entries).

Sub-pathway: isocitrate from oxaloacetate
Step 1 of 2: citrate synthase (unknown stereospecificity) (EC 2.3.3.16); citrate (Si)-synthase (EC 2.3.3.1). Genes: GVO57_11370 (A0A7Z2S6B0)
  oxaloacetate + acetyl-CoA + H2O = citrate + CoA + H(+) [RHEA:16845]
Step 2 of 2: aconitate hydratase (EC 4.2.1.3); 2-methylisocitrate dehydratase (EC 4.2.1.99). Genes: acnA (GVO57_10785, A0A7Z2NXJ8)
  citrate = D-threo-isocitrate [RHEA:10336]
  (2S,3R)-3-hydroxybutane-1,2,3-tricarboxylate = 2-methyl-cis-aconitate + H2O [RHEA:17941]

Sub-pathway: succinate from succinyl-CoA (ligase route)
Step 1 of 1: succinate--CoA ligase (ADP-forming) (EC 6.2.1.5); succinate--CoA ligase (GDP-forming) (EC 6.2.1.4). Genes: sucD (GVO57_07905, A0A7Z2NVU7)
  succinate + ATP + CoA = succinyl-CoA + ADP + phosphate [RHEA:17661]
  GTP + succinate + CoA = succinyl-CoA + GDP + phosphate [RHEA:22120]
Step 1 of 1: succinate--CoA ligase (ADP-forming) (EC 6.2.1.5); succinate--CoA ligase (GDP-forming) (EC 6.2.1.4); malate--CoA ligase (EC 6.2.1.9). Genes: sucC (GVO57_02515, A0A7Z2NU58)
  succinate + ATP + CoA = succinyl-CoA + ADP + phosphate [RHEA:17661]
  GTP + succinate + CoA = succinyl-CoA + GDP + phosphate [RHEA:22120]
  (S)-malate + ATP + CoA = (S)-malyl-CoA + ADP + phosphate [RHEA:26193]

Sub-pathway: fumarate from succinate (eukaryal route)
Step 1 of 1: succinate dehydrogenase (EC 1.3.5.1). Genes: GVO57_04795 (A0A7Z2NVS5), sdhB (GVO57_07870, A0A7Z2S9H9)
  a quinone + succinate = fumarate + a quinol [RHEA:40523]

Sub-pathway: (S)-malate from fumarate
Step 1 of 1: fumarate hydratase (EC 4.2.1.2). Genes: fumC (GVO57_03735, A0A7Z2S4I0)
  (S)-malate = fumarate + H2O [RHEA:12460]

Not placed at a step:
Other members. Genes: sdhD (GVO57_04790, A0A7Z2NVQ1), GVO57_10265 (A0A7Z2NWI6)

Pathway: tricarboxylic acid cycle (carbohydrate metabolism) in Sphingomonas changnyeongensis.
